2-oxoisovalerate decarboxylation to isobutanoyl-CoA

Organism: Brassica rapa FPsc
Source: Brapa_FPscCyc table of 20180702 (computationally predicted pathway/genome database)

Reactions in order:
1. 3-methyl-2-oxobutanoate + a [BCAA dehydrogenase E2 protein] N6-lipoyl-L-lysine + H+ => an [apo BCAA dehydrogenase E2 protein] N6-S-[2-methylpropanoyl]dihydrolipoyl-L-lysine + CO2 (EC 1.2.4.4; 1.2.4.4-RXN)
   enzyme: 3-methyl-2-oxobutanoate dehydrogenase, encoded by Brara.F01536, Brara.H00052, Brara.H02284, Brara.C00375, Brara.C03179, Brara.E02460
   follows step 3
2. an [apo BCAA dehydrogenase E2 protein] N6-S-[2-methylpropanoyl]dihydrolipoyl-L-lysine + coenzyme A => isobutanoyl-CoA + an [apo BCAA dehydrogenase E2 protein] N6-dihydrolipoyl-L-lysine (EC 2.3.1.168; 2.3.1.168-RXN)
   enzyme: dihydrolipoyllysine-residue (2-methylpropanoyl)transferase, encoded by Brara.C00375, Brara.C03179, Brara.E02460
3. an [apo BCAA dehydrogenase E2 protein] N6-dihydrolipoyl-L-lysine + NAD+ <=> a [BCAA dehydrogenase E2 protein] N6-lipoyl-L-lysine + NADH + H+ (EC 1.8.1.4; RXN-7719)
   enzyme: dihydrolipoamide dehydrogenase, encoded by Brara.C00375, Brara.C03179, Brara.E02460
   enzyme: dihydrolipoyl dehydrogenase, encoded by Brara.F00457, Brara.C04483, Brara.C03624, Brara.A01932

Genes (10): Brara.F01536, Brara.H00052, Brara.H02284, Brara.C00375, Brara.C03179, Brara.E02460, Brara.F00457, Brara.C04483, Brara.C03624, Brara.A01932

Identifier: PWY-5046
Synonyms: branched-chain α-keto acid dehydrogenase system; branched-chain α-keto acid dehydrogenase complex; branched-chain 2-oxo acid dehydrogenase complex; branched-chain 2-oxo acid dehydrogenase system
Pathway class: Respiration
Evidence in the reference record: computational

Summary (from the reference record of this pathway):
General information: Branched-chain α-keto acid dehydrogenase, also known as BCKDH, is a mitochondrial multienzyme complex that catalyzes the oxidative decarboxylation of branched-chain α-keto acids, which are the result of the deamination of branched-chain amino acids, such as L-leucine, L-isoleucine and L-valine (see superpathway of leucine, valine, and isoleucine biosynthesis). BCKDH is composed of three catalytic units: (i) a branched-chain α-keto acid decarboxylase, also refered to as E1 subunit (EC 1.2.4.4). This subunit is itself composed of two types of subunits: E1α and E1β; (ii) a dihydrolipoyl transacylase, E2 (EC 2.3.1.168), which was shown to form a 24-mer core with octagonal symmetry [PMID 10933498]; and (iii) a dihydrolipoyl dehydrogenase E3 (EC 1.8.1.4).
